Ubiquinone biosynthesis in Enterovirga rhinocerotis

Class: Cofactor biosynthesis. Proteins placed by automatic annotation (unreviewed entries).

Member: 4-hydroxybenzoate polyprenyltransferase (EC 2.5.1.39). Genes: ubiA (EV668_3324, A0A4R7BY52)
  all-trans-octaprenyl diphosphate + 4-hydroxybenzoate = 4-hydroxy-3-(all-trans-octaprenyl)benzoate + diphosphate [RHEA:27782]
Member: 2-methoxy-6-polyprenyl-1,4-benzoquinol methylase (EC 2.1.1.201); demethylmenaquinone methyltransferase (EC 2.1.1.163). Genes: ubiE (EV668_4359, A0A4V3DX43)
  a 2-methoxy-6-(all-trans-polyprenyl)benzene-1,4-diol + S-adenosyl-L-methionine = a 5-methoxy-2-methyl-3-(all-trans-polyprenyl)benzene-1,4-diol + S-adenosyl-L-homocysteine + H(+) [RHEA:28286]
  a 2-demethylmenaquinol + S-adenosyl-L-methionine = a menaquinol + S-adenosyl-L-homocysteine + H(+) [RHEA:42640]
Member: 3-demethylubiquinol 3-O-methyltransferase (EC 2.1.1.64); 2-polyprenyl-6-hydroxyphenol methylase (EC 2.1.1.222). Genes: ubiG (EV668_4295, A0A4R7BRX6)
  a 3-demethylubiquinol + S-adenosyl-L-methionine = a ubiquinol + S-adenosyl-L-homocysteine + H(+) [RHEA:44380]
  a 3-(all-trans-polyprenyl)benzene-1,2-diol + S-adenosyl-L-methionine = a 2-methoxy-6-(all-trans-polyprenyl)phenol + S-adenosyl-L-homocysteine + H(+) [RHEA:31411]
Other members. Genes: EV668_4548 (A0A4R7BNC4), EV668_4358 (A0A4R7BP39), EV668_0377 (A0A4R7C512)
